DNA damage response > nucleotide excision repair (NER) > XPF-ERCC1 DNA repair endonuclease complex > scaffolding component ERCC1
Ananas comosus, MapMan bin assignment (PLAZA 5.0)

Identifier: 14.6.4.2
Parent bin: DNA damage response > nucleotide excision repair (NER) > XPF-ERCC1 DNA repair endonuclease complex

Genes assigned to this bin (1):
- LOC109713601 (DNA excision repair protein ERCC-1)
